A KEGG organism pathway
Organism: Aliarcobacter trophiarum (Prokaryotes > Bacteria > Campylobacterota > Aliarcobacter)
Derived from the reference map by orthology, which does not show that the pathway is active here.

Reactions
* L-Tyrosine <=> 3-(4-Hydroxyphenyl)pyruvate. L-Tyrosine + 2-Oxoglutarate <=> 3-(4-Hydroxyphenyl)pyruvate + L-Glutamate (R00734, EC 2.6.1.1, 2.6.1.9). Catalysed by aspartate aminotransferase: aspB (ATR_0912); histidinol-phosphate aminotransferase: hisC (ATR_0273).
* L-Tyrosine <=> Phenol. L-Tyrosine + H2O <=> Phenol + Pyruvate + Ammonia (R00728, EC 4.1.99.2). Catalysed by tyrosine phenol-lyase: tnaA (ATR_1949).

Name of this pathway: Tyrosine metabolism - Aliarcobacter trophiarum
KEGG pathway atp00350
Class: Metabolism > Amino acid metabolism
